D-glucarate degradation in Saccharopolyspora flava

Class: Carbohydrate acid metabolism. Proteins placed by automatic annotation (unreviewed entries).

Sub-pathway: 2,5-dioxopentanoate from D-glucarate
Step 2 of 2: 5-dehydro-4-deoxyglucarate dehydratase (EC 4.2.1.41). Genes: SAMN05660874_04634 (A0A1I6U6D8)
  5-dehydro-4-deoxy-D-glucarate + H(+) = 2,5-dioxopentanoate + CO2 + H2O [RHEA:24608]
